MapMan bin: Protein biosynthesis > organelle machinery > plastidial ribosome > large ribosomal subunit proteome > component psRPL22
Species: Selaginella moellendorffii
Database: MapMan bin assignment (PLAZA 5.0)
Identifier: 17.7.2.1.20
Parent bin: Protein biosynthesis > organelle machinery > plastidial ribosome > large ribosomal subunit proteome

Genes assigned to this bin (1):
- SMO086G0008
